# Glycine, serine and threonine metabolism - Strix uralensis (Ural owl)
KEGG pathway sura00260
Organism: Strix uralensis (Ural owl) (Eukaryotes > Animals > Birds > Strigiformes)
The steps and any description are KEGG's general ones. This genome's genes are matched to them by orthology.
Only part of this genome's gene assignments is listed here.
Class: Metabolism > Amino acid metabolism

Serine is derived from 3-phospho-D-glycerate, an intermediate of glycolysis, and glycine is derived from serine. Threonine is an essential amino acid, which animals cannot synthesize. In bacteria and plants, threonine is derived from aspartate.

Serine biosynthesis, glycerate-3P => serine (module M00020, complete in this genome):
1. 3-Phospho-D-glycerate <=> 3-Phosphonooxypyruvate. 3-Phospho-D-glycerate + NAD+ <=> 3-Phosphonooxypyruvate + NADH + H+ (R01513, EC 1.1.1.95). Catalysed by D-3-phosphoglycerate dehydrogenase / 2-oxoglutarate reductase: PHGDH (141946665).
2. 3-Phosphonooxypyruvate <=> O-Phospho-L-serine. O-Phospho-L-serine + 2-Oxoglutarate <=> 3-Phosphonooxypyruvate + L-Glutamate (R04173, EC 2.6.1.52). Catalysed by phosphoserine aminotransferase: PSAT1 (141937841).
3. O-Phospho-L-serine => L-Serine. O-Phospho-L-serine + H2O <=> L-Serine + Orthophosphate (R00582, EC 3.1.3.3). Catalysed by phosphoserine phosphatase: PSPH (141952713).

Betaine biosynthesis, choline => betaine (module M00555, complete in this genome):
1. Choline => Betaine aldehyde. Choline + Acceptor <=> Betaine aldehyde + Reduced acceptor (R01025, EC 1.1.99.1). Catalysed by choline dehydrogenase: CHDH (141947813).
2. Betaine aldehyde => Betaine. Betaine aldehyde + NAD+ + H2O <=> Betaine + NADH + 2 H+ (R02565, EC 1.2.1.8). Catalysed by aldehyde dehydrogenase family 7 member A1: ALDH7A1 (141937534). Alternatively: Betaine aldehyde + NADP+ + H2O <=> Betaine + NADPH + 2 H+ (R02566, EC 1.2.1.8). Catalysed by aldehyde dehydrogenase family 7 member A1: ALDH7A1.

Betaine metabolism, animals, betaine => glycine (module M00974, complete in this genome):
1. Betaine => N,N-Dimethylglycine. Betaine + L-Homocysteine <=> N,N-Dimethylglycine + L-Methionine (R02821, EC 2.1.1.5). Catalysed by betaine-homocysteine S-methyltransferase: 141938099.
2. N,N-Dimethylglycine => Sarcosine. N,N-Dimethylglycine + Tetrahydrofolate + Electron-transferring flavoprotein <=> Sarcosine + 5,10-Methylenetetrahydrofolate + Reduced electron-transferring flavoprotein (R01565, EC 1.5.8.4). Catalysed by dimethylglycine dehydrogenase: DMGDH (141937554).
3. Sarcosine => Glycine. Sarcosine + Tetrahydrofolate + Electron-transferring flavoprotein <=> Glycine + 5,10-Methylenetetrahydrofolate + Reduced electron-transferring flavoprotein (R00611, EC 1.5.8.3). Catalysed by sarcosine dehydrogenase: SARDH (141953035).

Creatine pathway (module M00047, complete in this genome):
1. L-Arginine => Guanidinoacetate. L-Arginine + Glycine <=> L-Ornithine + Guanidinoacetate (R00565, EC 2.1.4.1). Catalysed by glycine amidinotransferase: GATM (141948195).
2. Guanidinoacetate => Creatine. S-Adenosyl-L-methionine + Guanidinoacetate <=> S-Adenosyl-L-homocysteine + Creatine (R01883, EC 2.1.1.2). Catalysed by guanidinoacetate N-methyltransferase: GAMT (141935340).
3. Creatine => Phosphocreatine. ATP + Creatine <=> ADP + Phosphocreatine (R01881, EC 2.7.3.2). Catalysed by creatine kinase: CKMT2 (141938070), CKB (141943485), CKMT1A (141948371).
4. Phosphocreatine => Creatinine. Phosphocreatine <=> Creatinine + Orthophosphate (R07420). Non-enzymatic.

Betaine degradation, bacteria, betaine => pyruvate (module M00975, partly present):
1. Betaine => N,N-Dimethylglycine. Reaction R13016.
2. N,N-Dimethylglycine => Sarcosine. Reaction R01565 (DMGDH), as in step 2 of module M00974.
3. Sarcosine => Glycine. Sarcosine + H2O + Oxygen <=> Glycine + Formaldehyde + Hydrogen peroxide (R00610, EC 1.5.3.1). Catalysed by sarcosine oxidase / L-pipecolate oxidase: PIPOX (141952517).
4. Glycine <=> L-Serine. 5,10-Methylenetetrahydrofolate + Glycine + H2O <=> Tetrahydrofolate + L-Serine (R00945, EC 2.1.2.1). Catalysed by glycine hydroxymethyltransferase: SHMT2 (141936629), SHMT1 (141950942).
5. L-Serine => Pyruvate. L-Serine <=> Pyruvate + Ammonia (R00220, EC 4.3.1.17, 4.3.1.19). Catalysed by threonine dehydratase: 141945837; L-serine/L-threonine ammonia-lyase: SDSL (141951356).

Glycine cleavage system (module M00621, partly present):
1. Glycine + Lipoylprotein => [Protein]-S8-aminomethyldihydrolipoyllysine + CO2. Reaction R03425.
2. [Protein]-S8-aminomethyldihydrolipoyllysine + Tetrahydrofolate <=> Dihydrolipoylprotein + 5,10-Methylenetetrahydrofolate + Ammonia (R04125, EC 2.1.2.10). Catalysed by glycine cleavage system T protein (aminomethyltransferase): AMT (141947920).
3. Dihydrolipoylprotein => Lipoylprotein. Dihydrolipoylprotein + NAD+ <=> Lipoylprotein + NADH + H+ (R03815, EC 1.8.1.4). Catalysed by dihydrolipoyl dehydrogenase: DLD (141944044).
4. From the substrate of step 2: Glycine + Tetrahydrofolate => Ammonia + 5,10-Methylenetetrahydrofolate. Glycine + Tetrahydrofolate + NAD+ <=> 5,10-Methylenetetrahydrofolate + Ammonia + CO2 + NADH + H+ (R01221, EC 1.4.1.27). Catalysed by dihydrolipoyl dehydrogenase: DLD; glycine cleavage system T protein (aminomethyltransferase): AMT; glycine cleavage system H protein: GCSH (141948609).

Further reactions:
L-Serine + L-Homocysteine => L-Cystathionine. L-Serine + L-Homocysteine <=> L-Cystathionine + H2O (R01290, EC 4.2.1.22). Catalysed by cystathionine beta-synthase: 141939188.
Glycine => Glyoxylate. Glycine + H2O + Oxygen <=> Glyoxylate + Ammonia + Hydrogen peroxide (R00366, EC 1.4.3.3). Catalysed by D-amino-acid oxidase: DAO (141951414).
Glycine <=> Sarcosine. S-Adenosyl-L-methionine + Glycine <=> S-Adenosyl-L-homocysteine + Sarcosine (R00367, EC 2.1.1.20). Catalysed by glycine N-methyltransferase: GNMT (141941437).
Glycine <=> L-2-Amino-3-oxobutanoic acid. Acetyl-CoA + Glycine <=> CoA + L-2-Amino-3-oxobutanoic acid (R00371, EC 2.3.1.29). Catalysed by glycine C-acetyltransferase: GCAT (141944520).
Glycine <=> Glyoxylate. Glycine + 2-Oxoglutarate <=> Glyoxylate + L-Glutamate (R00372, EC 2.6.1.44). Catalysed by alanine-glyoxylate transaminase / (R)-3-amino-2-methylpropionate-pyruvate transaminase: AGXT2 (141937597); alanine-glyoxylate transaminase / serine-glyoxylate transaminase / serine-pyruvate transaminase: AGXT (141947309).
Glycine => 5-Aminolevulinate. Succinyl-CoA + Glycine <=> 5-Aminolevulinate + CoA + CO2 (R00830, EC 2.3.1.37). Catalysed by 5-aminolevulinate synthase: ALAS1 (141947856).
L-Threonine => 2-Oxobutanoate. L-Threonine <=> 2-Oxobutanoate + Ammonia (R00996, EC 4.3.1.19). Catalysed by threonine dehydratase: 141945837; L-serine/L-threonine ammonia-lyase: SDSL.
L-Threonine => L-2-Amino-3-oxobutanoic acid. L-Threonine + NAD+ <=> L-2-Amino-3-oxobutanoic acid + NADH + H+ (R01465, EC 1.1.1.103). Catalysed by threonine 3-dehydrogenase: 141940447.
L-Serine <=> Hydroxypyruvate. L-Serine + Pyruvate <=> Hydroxypyruvate + L-Alanine (R00585, EC 2.6.1.51). Catalysed by alanine-glyoxylate transaminase / serine-glyoxylate transaminase / serine-pyruvate transaminase: AGXT.
L-Serine <=> Glycine. L-Serine + Glyoxylate <=> Hydroxypyruvate + Glycine (R00588, EC 2.6.1.45). Catalysed by alanine-glyoxylate transaminase / serine-glyoxylate transaminase / serine-pyruvate transaminase: AGXT.
L-Serine <=> D-Serine (R00589, EC 5.1.1.18). Catalysed by serine racemase: SRR (141952411).
D-Serine <=> Pyruvate. D-Serine <=> Pyruvate + Ammonia (R00221, EC 4.3.1.18). Catalysed by D-serine ammonia-lyase: 141952922.
L-Serine => L-Cysteine. L-Serine + Hydrogen sulfide <=> L-Cysteine + H2O (R00891, EC 4.2.1.22). Catalysed by cystathionine beta-synthase: 141939188.
D-Glycerate <=> Hydroxypyruvate. D-Glycerate + NAD+ <=> Hydroxypyruvate + NADH + H+ (R01388, EC 1.1.1.81). Catalysed by glyoxylate/hydroxypyruvate reductase: GRHPR (141938017).
D-Glycerate <=> Hydroxypyruvate. D-Glycerate + NADP+ <=> Hydroxypyruvate + NADPH + H+ (R01392, EC 1.1.1.79, 1.1.1.81). Catalysed by glyoxylate/hydroxypyruvate reductase: GRHPR.
D-Glycerate => 2-Phospho-D-glycerate. D-Glycerate + ATP <=> 2-Phospho-D-glycerate + ADP (R08572, EC 2.7.1.165). Catalysed by glycerate 2-kinase: GLYCTK (141947852).
2-Phospho-D-glycerate <=> 3-Phospho-D-glycerate (R01518, EC 5.4.2.11). Catalysed by 2,3-bisphosphoglycerate-dependent phosphoglycerate mutase: PGAM1 (141946020); bisphosphoglycerate/phosphoglycerate mutase: BPGM (141944628).

Modules complete in this genome:
Serine biosynthesis, glycerate-3P => serine (M00020)
Creatine pathway (M00047)
Betaine biosynthesis, choline => betaine (M00555)
Betaine metabolism, animals, betaine => glycine (M00974)
